A KEGG organism pathway
Organism: Aspergillus puulaauensis (Eukaryotes > Fungi > Ascomycetes > Eurotiomycetes)
Derived from the reference map by orthology, which does not show that the pathway is active here.

Reaction sequence 1 (genes listed for only part of it):
(1) (6Z,9Z,12Z,15Z,18Z,21Z)-Tetracosahexaenoyl-CoA => (2E,6Z,9Z,12Z,15Z,18Z,21Z)-Tetracosaheptaenoyl-CoA. (6Z,9Z,12Z,15Z,18Z,21Z)-Tetracosahexaenoyl-CoA + Oxygen <=> (2E,6Z,9Z,12Z,15Z,18Z,21Z)-Tetracosaheptaenoyl-CoA + Hydrogen peroxide (R07934, EC 1.3.3.6). Catalysed by acyl-CoA oxidase: POX1 (APUU_70147A).
(2) (2E,6Z,9Z,12Z,15Z,18Z,21Z)-Tetracosaheptaenoyl-CoA => (3R,6Z,9Z,12Z,15Z,18Z,21Z)-3-Hydroxytetracosahexaenoyl-CoA. Reaction R07935. No gene is listed for this step.
(3) (3R,6Z,9Z,12Z,15Z,18Z,21Z)-3-Hydroxytetracosahexaenoyl-CoA => (6Z,9Z,12Z,15Z,18Z,21Z)-3-Oxotetracosahexaenoyl-CoA. Reaction R07936. No gene is listed for this step.
(4) (6Z,9Z,12Z,15Z,18Z,21Z)-3-Oxotetracosahexaenoyl-CoA => (4Z,7Z,10Z,13Z,16Z,19Z)-Docosahexaenoyl-CoA. (4Z,7Z,10Z,13Z,16Z,19Z)-Docosahexaenoyl-CoA + Acetyl-CoA <=> CoA + (6Z,9Z,12Z,15Z,18Z,21Z)-3-Oxotetracosahexaenoyl-CoA (R07937, EC 2.3.1.16, 2.3.1.176). Catalysed by acetyl-CoA acyltransferase 1: APUU_40343A, POT1 (APUU_41017A), APUU_41078A; sterol carrier protein 2: APUU_21244S, APUU_70522A.
(5) New starting compound: (6Z,9Z,12Z,15Z,18Z)-Tetracosapentaenoyl-CoA => (2E,6Z,9Z,12Z,15Z,18Z)-Tetracosahexaenoyl-CoA. (6Z,9Z,12Z,15Z,18Z)-Tetracosapentaenoyl-CoA + Oxygen <=> (2E,6Z,9Z,12Z,15Z,18Z)-Tetracosahexaenoyl-CoA + Hydrogen peroxide (R07950, EC 1.3.3.6). Catalysed by acyl-CoA oxidase: POX1.
(6) (2E,6Z,9Z,12Z,15Z,18Z)-Tetracosahexaenoyl-CoA => (3R,6Z,9Z,12Z,15Z,18Z)-3-Hydroxytetracosapentaenoyl-CoA. Reaction R07951. No gene is listed for this step.
(7) (3R,6Z,9Z,12Z,15Z,18Z)-3-Hydroxytetracosapentaenoyl-CoA => (6Z,9Z,12Z,15Z,18Z)-3-Oxotetracosapentaenoyl-CoA. Reaction R07952. No gene is listed for this step.
(8) (6Z,9Z,12Z,15Z,18Z)-3-Oxotetracosapentaenoyl-CoA => (4Z,7Z,10Z,13Z,16Z)-Docosapentaenoyl-CoA. (4Z,7Z,10Z,13Z,16Z)-Docosapentaenoyl-CoA + Acetyl-CoA <=> CoA + (6Z,9Z,12Z,15Z,18Z)-3-Oxotetracosapentaenoyl-CoA (R07953, EC 2.3.1.16, 2.3.1.176). Catalysed by acetyl-CoA acyltransferase 1: APUU_40343A, POT1, APUU_41078A; sterol carrier protein 2: APUU_21244S, APUU_70522A.

Further reactions:
Palmitoyl-CoA => 3-Oxostearoyl-CoA + CO2 + CoA. Malonyl-CoA + Palmitoyl-CoA <=> 3-Oxostearoyl-CoA + CoA + CO2 (R07758, EC 2.3.1.199). Catalysed by fatty acid elongase 3: APUU_51493A, APUU_60904A.
3-Oxostearoyl-CoA + NADPH + H+ => NADP+ + 3-Hydroxyoctadecanoyl-CoA. 3-Oxostearoyl-CoA + NADPH + H+ <=> 3-Hydroxyoctadecanoyl-CoA + NADP+ (R07759, EC 1.1.1.330). Catalysed by 17beta-estradiol 17-dehydrogenase / very-long-chain 3-oxoacyl-CoA reductase: APUU_10874S.
3-Hydroxyoctadecanoyl-CoA => (2E)-Octadecenoyl-CoA. 3-Hydroxyoctadecanoyl-CoA <=> (2E)-Octadecenoyl-CoA + H2O (R07760, EC 4.2.1.134). Catalysed by very-long-chain (3R)-3-hydroxyacyl-CoA dehydratase: APUU_21043A, APUU_30827A.
NADPH + H+ + (2E)-Octadecenoyl-CoA => Stearoyl-CoA. (2E)-Octadecenoyl-CoA + NADPH + H+ <=> Stearoyl-CoA + NADP+ (R07761, EC 1.3.1.93). Catalysed by very-long-chain enoyl-CoA reductase: TSC13 (APUU_21089A).
Stearoyl-CoA => Oleoyl-CoA. Stearoyl-CoA + 2 Ferrocytochrome b5 + Oxygen + 2 H+ <=> Oleoyl-CoA + 2 Ferricytochrome b5 + 2 H2O (R02222, EC 1.14.19.1). Catalysed by stearoyl-CoA desaturase (Delta-9 desaturase): OLE1_1 (APUU_60321S), OLE1_2 (APUU_70217A).
Links Oleoyl-CoA and Linoleoyl-CoA. Oleoyl-CoA + 2 Ferrocytochrome b5 + Oxygen + 2 H+ <=> Linoleoyl-CoA + 2 Ferricytochrome b5 + 2 H2O (R11043, EC 1.14.19.6). Catalysed by omega-6 fatty acid desaturase / acyl-lipid omega-6 desaturase (Delta-12 desaturase): FAH12 (APUU_50747S).
Links Linoleoyl-CoA and (9Z,12Z,15Z)-Octadecatrienoyl-CoA. Linoleoyl-CoA + 2 Ferrocytochrome b5 + Oxygen + 2 H+ <=> (9Z,12Z,15Z)-Octadecatrienoyl-CoA + 2 Ferricytochrome b5 + 2 H2O (R12205, EC 1.14.19.-). Catalysed by bifunctional Delta-12/omega-3 fatty acid desaturase: APUU_20896A.
Palmitoyl-CoA => Palmitoleoyl-CoA. Palmitoyl-CoA + 2 Ferrocytochrome b5 + Oxygen + 2 H+ <=> Palmitoleoyl-CoA + 2 Ferricytochrome b5 + 2 H2O (R12173, EC 1.14.19.1). Catalysed by stearoyl-CoA desaturase (Delta-9 desaturase): OLE1_1, OLE1_2.

Name of this pathway: Biosynthesis of unsaturated fatty acids - Aspergillus puulaauensis
KEGG pathway apuu01040
Class: Metabolism > Lipid metabolism

Modules complete in this genome:
Fatty acid elongation in endoplasmic reticulum (M00415)
